Betaine biosynthesis via choline pathway in Clonorchis sinensis

Class: Amine and polyamine biosynthesis. Proteins placed by automatic annotation (unreviewed entries).

Sub-pathway: betaine aldehyde from choline (cytochrome c reductase route)
Step 1 of 1: choline dehydrogenase (EC 1.1.99.1). Genes: CLF_113374 (G7YYB0)
  choline + A = betaine aldehyde + AH2 [RHEA:17433]
